MapMan bin: External stimuli response > salinity > gibberellin-abscisic acid signalling pathways crosstalk > transcription factor (DELLA)
Species: Cucumis sativus L.
Database: MapMan bin assignment (PLAZA 5.0)
Identifier: 26.6.2.1
Parent bin: External stimuli response > salinity > gibberellin-abscisic acid signalling pathways crosstalk

Genes assigned to this bin (4):
CsaV3_1G031060, CsaV3_3G020850, CsaV3_5G024130, CsaV3_5G028350
